Benzoate degradation - Fictibacillus enclensis
KEGG pathway fec00362
Organism: Fictibacillus enclensis (Prokaryotes > Bacteria > Bacilli > Fictibacillus)
The steps and any description are KEGG's general ones. This genome's genes are matched to them by orthology.
Only part of this genome's gene assignments is listed here.
Class: Metabolism > Xenobiotics biodegradation and metabolism

## Reactions
  2-Hydroxycyclohexane-1-carbonyl-CoA => 2-Oxocyclohexane-1-carbonyl-CoA. 2-Hydroxycyclohexane-1-carbonyl-CoA + NAD+ <=> 2-Oxocyclohexane-1-carbonyl-CoA + NADH + H+ (R05582, EC 1.1.1.-). Catalysed by 2-hydroxycyclohexanecarboxyl-CoA dehydrogenase: fabG (QNH15_01690).
  cis,cis-Muconate <=> (S)-5-Oxo-2,5-dihydrofuran-2-acetate (R06989, EC 5.5.1.1). Catalysed by muconate cycloisomerase: QNH15_18280.
  3-Oxoadipyl-CoA => Succinyl-CoA + Acetyl-CoA. Succinyl-CoA + Acetyl-CoA <=> CoA + 3-Oxoadipyl-CoA (R00829, EC 2.3.1.16). Catalysed by acetyl-CoA acyltransferase: QNH15_20180.
  4-Hydroxybenzoate <=> 3,4-Dihydroxybenzoate. 4-Hydroxybenzoate + Oxygen + NADPH + H+ <=> 3,4-Dihydroxybenzoate + NADP+ + H2O (R01298, EC 1.14.13.2). Catalysed by p-hydroxybenzoate 3-monooxygenase: pobA (QNH15_22695).
  3-Oxopimeloyl-CoA => Glutaryl-CoA. 3-Oxopimeloyl-CoA + CoA <=> Glutaryl-CoA + Acetyl-CoA (R05586, EC 2.3.1.16). Catalysed by acetyl-CoA acyltransferase: QNH15_20180.
  Crotonoyl-CoA => (S)-3-Hydroxybutanoyl-CoA. (S)-3-Hydroxybutanoyl-CoA <=> Crotonoyl-CoA + H2O (R03026, EC 4.2.1.17). Catalysed by enoyl-CoA hydratase: QNH15_17235.
  (S)-3-Hydroxybutanoyl-CoA => Acetoacetyl-CoA. (S)-3-Hydroxybutanoyl-CoA + NADP+ <=> Acetoacetyl-CoA + NADPH + H+ (R01976, EC 1.1.1.157). Catalysed by 3-hydroxybutyryl-CoA dehydrogenase: QNH15_25290.
  Acetoacetyl-CoA => Acetyl-CoA. 2 Acetyl-CoA <=> CoA + Acetoacetyl-CoA (R00238, EC 2.3.1.16, 2.3.1.9). Catalysed by acetyl-CoA C-acetyltransferase: QNH15_01695, QNH15_13865, QNH15_14775, QNH15_18270, QNH15_25295; acetyl-CoA acyltransferase: QNH15_20180.
